Gluconeogenesis in Candidatus Arcticimaribacter forsetii

Genome GCF_910589745.1 (Bacteroidota); 1 of 6 orthologous groups present.

- Fbp, Fructose-1,6-bisphosphatase (COG0158; EC 3.1.3.11): NG655_RS06410 (WP_252158506.1, 347 aa)
  beta-D-fructose 1,6-bisphosphate + H2O = beta-D-fructose 6-phosphate + phosphate
Not found in this genome: PpsA (COG0574), PckA (COG1866), PckG (COG1274), FbpC (COG3855), SuhB (COG0483)
